One subsystem of Path2Models BMID000000140519, a genome-scale metabolic model of Carnobacterium sp. (strain 17-4): 1 reaction and 2 genes.
The model assigns no subsystems; reactions are grouped by the KEGG pathway of their KEGG reaction, so a group may be only a fragment of its pathway. Arrows are two-way because the pipeline did not curate directions.

- H(+) + NADH(2-) + 3-oxoadipyl-CoA(5-) <=> 3-hydroxyadipyl-CoA + NAD(+) in the intracellular. (S)-3-hydroxyacyl-CoA:NAD+ oxidoreductase (EC 1.1.1.157, 1.1.1.35), encoded by CAR_c21850 or MetaCyc_GHHT_1635_MONOMER.

Genes: CAR_c21850, MetaCyc_GHHT_1635_MONOMER

Subsystem: Caprolactam degradation